UMP biosynthesis via de novo pathway in Halomonas campaniensis

Class: Pyrimidine metabolism. Proteins placed by automatic annotation (unreviewed entries).

Sub-pathway: (S)-dihydroorotate from bicarbonate
Step 1 of 3: carbamoyl-phosphate synthase (glutamine-hydrolyzing) (EC 6.3.5.5); glutaminase (EC 3.5.1.2). Genes: carA (JI62_21735, A0A246RWK5), carA (BDK63_001710, A0A7W5K2M4)
  hydrogencarbonate + L-glutamine + 2 ATP + H2O = carbamoyl phosphate + L-glutamate + 2 ADP + phosphate + 2 H(+) [RHEA:18633]
  L-glutamine + H2O = L-glutamate + NH4(+) [RHEA:15889]
Step 1 of 3: carbamoyl-phosphate synthase (glutamine-hydrolyzing) (EC 6.3.5.5); carbamoyl-phosphate synthase (ammonia) (EC 6.3.4.16). Genes: carB (JI62_21740, A0A246RV60), carB (BDK63_001711, A0A7W5K2M5)
  hydrogencarbonate + L-glutamine + 2 ATP + H2O = carbamoyl phosphate + L-glutamate + 2 ADP + phosphate + 2 H(+) [RHEA:18633]
  hydrogencarbonate + NH4(+) + 2 ATP = carbamoyl phosphate + 2 ADP + phosphate + 2 H(+) [RHEA:18029]
Step 2 of 3: aspartate carbamoyltransferase (EC 2.1.3.2). Genes: JI62_00005 (A0A246S546), BDK63_000605 (A0A7W5P9M3)
  carbamoyl phosphate + L-aspartate = N-carbamoyl-L-aspartate + phosphate + H(+) [RHEA:20013]
Step 3 of 3: dihydroorotase (EC 3.5.2.3). Genes: pyrC (JI62_17810, A0A246RVM1), pyrC (BDK63_001811, A0A7W5PBH0)
  (S)-dihydroorotate + H2O = N-carbamoyl-L-aspartate + H(+) [RHEA:24296]

Sub-pathway: orotate from (S)-dihydroorotate (quinone route)
Step 1 of 1: dihydroorotate dehydrogenase (quinone) (EC 1.3.5.2). Genes: pyrD (JI62_16065, A0A246RZZ1), pyrD (BDK63_001242, A0A7W5K219)
  (S)-dihydroorotate + a quinone = orotate + a quinol [RHEA:30187]

Sub-pathway: UMP from orotate
Step 1 of 2: orotate phosphoribosyltransferase (EC 2.4.2.10). Genes: pyrE (JI62_00455, A0A246S7E8), pyrE (BDK63_000717, A0A7W5K0U9)
  orotidine 5'-phosphate + diphosphate = orotate + 5-phospho-alpha-D-ribose 1-diphosphate [RHEA:10380]
Step 2 of 2: orotidine-5'-phosphate decarboxylase (EC 4.1.1.23). Genes: pyrF (BDK63_000096, A0A7W5JZU9)
  orotidine 5'-phosphate + H(+) = UMP + CO2 [RHEA:11596]
